One subsystem of EMBL GEMs Phaeobacter gallaeciensis DSM 26640, a genome-scale metabolic model of Phaeobacter gallaeciensis DSM 26640: 48 reactions and 41 genes.
The model file names no subsystems; reactions are grouped by the subsystem or pathway that their identifiers have in BiGG, VMH, KEGG or MetaCyc, so a group may be only a fragment of its pathway.

1. Calcium / sodium antiporter (1:1)
   Calcium [cytosol] + Sodium [periplasm] <-> Sodium [cytosol] + Calcium [periplasm]
   Genes: GAL_RS15745

2. Chloride transport out via proton antiport (2:1) (periplasm)
   H+ [cytosol] + 2 Chloride [periplasm] -> 2 Chloride [cytosol] + H+ [periplasm]
   Genes: GAL_RS12305

3. Cuprous Oxidase (Cu+1), EC 1.16.3
   4 Cu+ + 4 H+ + O2 -> 4 Cu2+ + 2 H2O  (periplasm)
   Genes: WP_009820146.1 or GAL_RS19850

4. Copper transport in via permease (no H+)
   Cu2+ [periplasm] -> Cu2+ [cytosol]
   Genes: GAL_RS19745

5. Copper (Cu+2) ABC transporter (periplasm), EC 3.6.3.4
   ATP [cytosol] + Cu2+ [cytosol] + H2O [cytosol] -> ADP [cytosol] + H+ [cytosol] + Phosphate [cytosol] + Cu2+ [periplasm]
   Genes: GAL_RS02090 or GAL_RS15925

6. FMNH2-dependent monooxygenase, EC 1.14.14.5
   Reduced FMN + Isethionic acid + O2 -> FMN + Glycolaldehyde + H+ + H2O + Sulfite  (cytosol)
   Genes: GAL_RS10225

7. FMNH2-dependent monooxygenase (methanesulfonate), EC 1.14.14.5
   Reduced FMN + Methanesulfonate + O2 -> Formaldehyde + FMN + H+ + H2O + Sulfite  (cytosol)
   Genes: GAL_RS10225

8. FMNH2-dependent monooxygenase (ethanesulfonate)
   Ethanesulfonate + Reduced FMN + O2 -> Acetaldehyde + FMN + H+ + H2O + Sulfite  (cytosol)
   Genes: GAL_RS10225

9. FMNH2-dependent monooxygenase (butanesulfonate), EC 1.14.14.5
   Butanesulfonate + Reduced FMN + O2 -> Butanal + FMN + H+ + H2O + Sulfite  (cytosol)
   Genes: GAL_RS10225

10. FMNH2-dependent monooxygenase (sulfoacetate)
   Reduced FMN + O2 + Sulfoacetate -> FMN + Glyoxylate + H+ + H2O + Sulfite  (cytosol)
   Genes: GAL_RS10225

11. Fe-enterobactin transport via ABC system (periplasm), EC 3.6.3.34
   ATP [cytosol] + H2O [cytosol] + Fe-enterobactin [periplasm] -> ADP [cytosol] + Fe-enterobactin [cytosol] + H+ [cytosol] + Phosphate [cytosol]
   Genes: GAL_RS04095 and GAL_RS04100 and GAL_RS04105 and GAL_RS04110

12. Fe-enterobactin reduction (Fe(III)-unloading)
   Flavin adenine dinucleotide reduced + 2 Fe-enterobactin -> 2 Enterochelin + Flavin adenine dinucleotide oxidized + 2 Fe2+ + 2 H+  (cytosol)

13. Iron (Fe+2) transport out via proton antiport (periplasm)
   Fe2+ [cytosol] + H+ [periplasm] -> H+ [cytosol] + Fe2+ [periplasm]
   Genes: GAL_RS01205

14. Iron (II) transport via ABC system (periplasm)
   ATP [cytosol] + H2O [cytosol] + Fe2+ [periplasm] -> ADP [cytosol] + Fe2+ [cytosol] + H+ [cytosol] + Phosphate [cytosol]
   Genes: GAL_RS00025

15. Iron (+2) transport in via permease (no H+)
   Fe2+ [periplasm] -> Fe2+ [cytosol]
   Genes: GAL_RS19745

16. Ferroxidase, EC 1.16.3.1
   4 Fe2+ + 4 H+ + O2 -> 4 Fe3+ + 2 H2O  (periplasm)
   Genes: WP_009820146.1 or GAL_RS19850

17. Iron (III) transport via ABC system (periplasm to cytoplasm), EC 3.6.3.30
   ATP [cytosol] + H2O [cytosol] + Fe3+ [periplasm] -> ADP [cytosol] + Fe3+ [cytosol] + H+ [cytosol] + Phosphate [cytosol]
   Genes: GAL_RS15765 and GAL_RS16205 and GAL_RS16220

18. Enterochelin transport (secretion periplasm)
   Enterochelin [periplasm] + H+ [periplasm] -> H+ [cytosol] + Enterochelin [extracellular space]
   Genes: GAL_RS04835

19. Mercury (Hg+2) ABC transporter (periplasm)
   ATP [cytosol] + H2O [cytosol] + Hg2+ [cytosol] -> ADP [cytosol] + H+ [cytosol] + Phosphate [cytosol] + Hg2+ [periplasm]
   Genes: GAL_RS02090

20. Mercury (Hg+2) transport out via proton antiport (periplasm)
   Hg2+ [cytosol] + H+ [periplasm] -> H+ [cytosol] + Hg2+ [periplasm]
   Genes: GAL_RS01205

21. Magnesium (Mg+2) ABC transporter (ubtake, periplasm), EC 3.6.3.2
   ATP [cytosol] + H2O [cytosol] + Magnesium [periplasm] -> ADP [cytosol] + H+ [cytosol] + Magnesium [cytosol] + Phosphate [cytosol]
   Genes: WP_040104357.1

22. Molybdate transport via ABC system (periplasm), EC 3.6.3.29
   ATP [cytosol] + H2O [cytosol] + Molybdate [periplasm] -> ADP [cytosol] + H+ [cytosol] + Molybdate [cytosol] + Phosphate [cytosol]
   Genes: modA and modB and modC

23. Sodium transport out via proton antiport (cytoplasm to periplasm)
   Sodium [cytosol] + H+ [periplasm] -> H+ [cytosol] + Sodium [periplasm]
   Genes: GAL_RS06030

24. Ammonia reversible transport (periplasm)
   Ammonium [periplasm] <-> Ammonium [cytosol]
   Genes: GAL_RS09415 (can also be spontaneous)

25. Nitrite transport in via proton symport, reversible (periplasm)
   H+ [periplasm] + Nitrite [periplasm] <-> H+ [cytosol] + Nitrite [cytosol]
   Genes: GAL_RS05560 or GAL_RS16005

26. O2 transport via diffusion (periplasm)
   O2 [periplasm] <-> O2 [cytosol]
   Genes: none (spontaneous)

27. Salmochelin S4 Fe III transport via ABC system periplasm
   ATP [cytosol] + H2O [cytosol] + Salmochelin-S4-Fe-III [periplasm] -> ADP [cytosol] + H+ [cytosol] + Phosphate [cytosol] + Salmochelin-S4-Fe-III [cytosol]

28. Salmochelin S4 Fe III reduction Fe III unloading
   Flavin adenine dinucleotide reduced + 2 Salmochelin-S4-Fe-III -> Flavin adenine dinucleotide oxidized + 2 Fe2+ + 2 H+ + 2 Salmochelin-S4  (cytosol)

29. Salmochelin S4 transport secretion periplasm
   H+ [periplasm] + Salmochelin-S4 [periplasm] -> H+ [cytosol] + Salmochelin-S4 [extracellular space]

30. Sulfate transport via ABC system (periplasm), EC 3.6.3.25
   ATP [cytosol] + H2O [cytosol] + Sulfate [periplasm] -> ADP [cytosol] + H+ [cytosol] + Phosphate [cytosol] + Sulfate [cytosol]
   Genes: modA and modB and modC

31. Cadmium (Cd+2) ABC transporter (periplasm), EC 3.6.3.46
   ATP [cytosol] + Cadmium [cytosol] + H2O [cytosol] -> ADP [cytosol] + H+ [cytosol] + Phosphate [cytosol] + Cadmium [periplasm]
   Genes: GAL_RS02090

32. Cadmium (+2) transport in via permease (no H+)
   Cadmium [periplasm] -> Cadmium [cytosol]
   Genes: GAL_RS19745

33. Cadmium (Cd+2) transport out via proton antiport (periplasm)
   Cadmium [cytosol] + H+ [periplasm] -> H+ [cytosol] + Cadmium [periplasm]
   Genes: GAL_RS01205

34. Cobalt (Co+2) ABC transporter (periplasm)
   ATP [cytosol] + Co2+ [cytosol] + H2O [cytosol] -> ADP [cytosol] + H+ [cytosol] + Phosphate [cytosol] + Co2+ [periplasm]
   Genes: GAL_RS02090

35. Cobalt II transport via ABC system periplasm I
   ATP [cytosol] + H2O [cytosol] + Co2+ [periplasm] -> ADP [cytosol] + Co2+ [cytosol] + H+ [cytosol] + Phosphate [cytosol]
   Genes: cbiQ and cbiM and WP_024097756.1

36. Cobalt (Co+2) transport out via proton antiport (periplasm)
   Co2+ [cytosol] + H+ [periplasm] -> H+ [cytosol] + Co2+ [periplasm]
   Genes: GAL_RS01205

37. Cobalt transport in via permease (no H+)
   Co2+ [periplasm] -> Co2+ [cytosol]
   Genes: GAL_RS19745

38. Potassium transport in via proton symport (periplasm)
   H+ [periplasm] + Potassium [periplasm] -> H+ [cytosol] + Potassium [cytosol]
   Genes: trkA or GAL_RS13375 or (GAL_RS05085 and trkA)

39. Potassium transport out via proton antiport (periplasm)
   Potassium [cytosol] + H+ [periplasm] -> H+ [cytosol] + Potassium [periplasm]
   Genes: GAL_RS06030 or GAL_RS13360

40. Manganese (Mn+2) transport out via proton antiport (periplasm)
   Mn2+ [cytosol] + H+ [periplasm] -> H+ [cytosol] + Mn2+ [periplasm]
   Genes: GAL_RS01205

41. Manganese transport in via permease (no H+)
   Mn2+ [periplasm] -> Mn2+ [cytosol]
   Genes: GAL_RS19745

42. Nickle (Ni+2) ABC transporter (periplasm), EC 3.6.3.24
   ATP [cytosol] + H2O [cytosol] + Nickel [cytosol] -> ADP [cytosol] + H+ [cytosol] + Phosphate [cytosol] + Nickel [periplasm]
   Genes: GAL_RS02090

43. Nickel transport via ABC system (uptake, periplasm), EC 3.6.3.24
   ATP [cytosol] + H2O [cytosol] + Nickel [periplasm] -> ADP [cytosol] + H+ [cytosol] + Nickel [cytosol] + Phosphate [cytosol]
   Genes: (cbiQ and cbiM and WP_024097756.1) or (GAL_RS13790 and GAL_RS13795 and GAL_RS18645 and GAL_RS13805 and WP_040104173.1)

44. Nickle (Ni+2) transport out via proton antiport (periplasm)
   Nickel [cytosol] + H+ [periplasm] -> H+ [cytosol] + Nickel [periplasm]
   Genes: GAL_RS01205

45. Zinc (Zn+2) ABC transporter, efflux (periplasm), EC 3.6.3.5
   ATP [cytosol] + H2O [cytosol] + Zinc [cytosol] -> ADP [cytosol] + H+ [cytosol] + Phosphate [cytosol] + Zinc [periplasm]
   Genes: GAL_RS02090

46. Zinc transport in via permease (no H+)
   Zinc [periplasm] -> Zinc [cytosol]
   Genes: GAL_RS19745

47. Zinc (Zn+2) transport out via proton antiport (periplasm)
   Zinc [cytosol] + H+ [periplasm] -> H+ [cytosol] + Zinc [periplasm]
   Genes: GAL_RS01205

48. Zinc (Zn+2) transport via ABC system (periplasm), EC 3.6.3.5
   ATP [cytosol] + H2O [cytosol] + Zinc [periplasm] -> ADP [cytosol] + H+ [cytosol] + Phosphate [cytosol] + Zinc [cytosol]
   Genes: GAL_RS19295 and GAL_RS19305 and GAL_RS19310

Genes: GAL_RS15745, GAL_RS02090, GAL_RS01205, GAL_RS19745, GAL_RS12305, cbiQ, cbiM, WP_024097756.1, WP_009820146.1, GAL_RS19850, GAL_RS15925, GAL_RS10225, GAL_RS00025, GAL_RS15765, GAL_RS16205, GAL_RS16220, GAL_RS04095, GAL_RS04100, GAL_RS04105, GAL_RS04110, GAL_RS04835, trkA, GAL_RS13375, GAL_RS05085, GAL_RS06030, GAL_RS13360, WP_040104357.1, modA, modB, modC, GAL_RS09415, GAL_RS13790, GAL_RS13795, GAL_RS18645, GAL_RS13805, WP_040104173.1, GAL_RS05560, GAL_RS16005, GAL_RS19295, GAL_RS19305, GAL_RS19310

Subsystem: Inorganic Ion Transport and Metabolism